Organism: Blastopirellula marina DSM 3645. Proteins placed by automatic annotation (unreviewed entries).

Sub-pathway: dimethylallyl diphosphate from (2E)-4-hydroxy-3-methylbutenyl diphosphate
Step 1 of 1: 4-hydroxy-3-methylbut-2-enyl diphosphate reductase (EC 1.17.7.4). Genes: ispH (DSM3645_21327, A3ZR62)
  dimethylallyl diphosphate + 2 oxidized [2Fe-2S]-[ferredoxin] + H2O = (2E)-4-hydroxy-3-methylbut-2-enyl diphosphate + 2 reduced [2Fe-2S]-[ferredoxin] + 2 H(+) [RHEA:24825]
  isopentenyl diphosphate + 2 oxidized [2Fe-2S]-[ferredoxin] + H2O = (2E)-4-hydroxy-3-methylbut-2-enyl diphosphate + 2 reduced [2Fe-2S]-[ferredoxin] + 2 H(+) [RHEA:24488]

Pathway: dimethylallyl diphosphate biosynthesis (isoprenoid biosynthesis) in Blastopirellula marina DSM 3645.
